Amino sugar and nucleotide sugar metabolism - Thermotoga petrophila RKU-10
KEGG pathway tnp00520
Organism: Thermotoga petrophila RKU-10 (Prokaryotes > Bacteria > Thermotogota > Thermotoga)
Projected from a reference pathway through KEGG orthologs, so not all of it need apply to this organism.
Class: Metabolism > Glycan biosynthesis and metabolism

UDP-MurNAc biosynthesis, Fru-6P => UDP-MurNAc (module M00995, complete in this genome)
1. D-Fructose 6-phosphate => D-Glucosamine 6-phosphate. L-Glutamine + D-Fructose 6-phosphate <=> L-Glutamate + D-Glucosamine 6-phosphate (R00768, EC 2.6.1.16). Catalysed by glutamine---fructose-6-phosphate transaminase (isomerizing): Tnap_0116, Tnap_0778.
2. D-Glucosamine 6-phosphate <=> alpha-D-Glucosamine 1-phosphate. alpha-D-Glucosamine 1-phosphate <=> D-Glucosamine 6-phosphate (R02060, EC 5.4.2.10). Catalysed by phosphoglucosamine mutase: Tnap_0815.
3. alpha-D-Glucosamine 1-phosphate => N-Acetyl-alpha-D-glucosamine 1-phosphate. Acetyl-CoA + alpha-D-Glucosamine 1-phosphate <=> CoA + N-Acetyl-alpha-D-glucosamine 1-phosphate (R05332, EC 2.3.1.157). Catalysed by bifunctional UDP-N-acetylglucosamine pyrophosphorylase / glucosamine-1-phosphate N-acetyltransferase: Tnap_1177.
4. N-Acetyl-alpha-D-glucosamine 1-phosphate => UDP-N-acetyl-alpha-D-glucosamine. UTP + N-Acetyl-alpha-D-glucosamine 1-phosphate <=> Diphosphate + UDP-N-acetyl-alpha-D-glucosamine (R00416, EC 2.7.7.23). Catalysed by bifunctional UDP-N-acetylglucosamine pyrophosphorylase / glucosamine-1-phosphate N-acetyltransferase: Tnap_1177.
5. UDP-N-acetyl-alpha-D-glucosamine => UDP-N-acetyl-3-(1-carboxyvinyl)-D-glucosamine. Phosphoenolpyruvate + UDP-N-acetyl-alpha-D-glucosamine <=> UDP-N-acetyl-3-(1-carboxyvinyl)-D-glucosamine + Orthophosphate (R00660, EC 2.5.1.7). Catalysed by UDP-N-acetylglucosamine 1-carboxyvinyltransferase: Tnap_0738.
6. UDP-N-acetyl-3-(1-carboxyvinyl)-D-glucosamine => UDP-N-acetylmuramate. UDP-N-acetylmuramate + NAD+ <=> UDP-N-acetyl-3-(1-carboxyvinyl)-D-glucosamine + NADH + H+ (R03191, EC 1.3.1.98). Catalysed by UDP-N-acetylmuramate dehydrogenase: Tnap_1092. Alternatively: UDP-N-acetylmuramate + NADP+ <=> UDP-N-acetyl-3-(1-carboxyvinyl)-D-glucosamine + NADPH + H+ (R03192, EC 1.3.1.98). Catalysed by UDP-N-acetylmuramate dehydrogenase: Tnap_1092.

GDP-Man biosynthesis, Fru-6P => GDP-Man (module M01000, complete in this genome)
1. D-Fructose 6-phosphate <=> D-Mannose 6-phosphate. D-Mannose 6-phosphate <=> D-Fructose 6-phosphate (R00772, EC 5.3.1.8). Catalysed by mannose-6-phosphate isomerase: Tnap_0534.
2. D-Mannose 6-phosphate <=> D-Mannose 1-phosphate (R01818, EC 5.4.2.8). Catalysed by phosphomannomutase: Tnap_0567.
3. D-Mannose 1-phosphate <=> GDP-mannose. GTP + D-Mannose 1-phosphate <=> Diphosphate + GDP-mannose (R00885, EC 2.7.7.13). Catalysed by mannose-1-phosphate guanylyltransferase: Tnap_1731.

UDP-Gal biosynthesis, Gal => UDP-Gal (module M00554, complete in this genome)
1. alpha-D-Galactose => alpha-D-Galactose 1-phosphate. ATP + alpha-D-Galactose <=> ADP + alpha-D-Galactose 1-phosphate (R01092, EC 2.7.1.6). Catalysed by galactokinase: Tnap_1581.
2. alpha-D-Galactose 1-phosphate <=> UDP-alpha-D-galactose. UDP-glucose + alpha-D-Galactose 1-phosphate <=> D-Glucose 1-phosphate + UDP-alpha-D-galactose (R00955, EC 2.7.7.12). Catalysed by UDPglucose--hexose-1-phosphate uridylyltransferase: Tnap_0031, Tnap_1580.

Further reactions
  alpha-D-Glucose => alpha-D-Glucose 6-phosphate. ATP + alpha-D-Glucose <=> ADP + alpha-D-Glucose 6-phosphate (R01786, EC 2.7.1.2). Catalysed by glucokinase: Tnap_1340.
  UDP-glucose <=> UDP-alpha-D-galactose (R00291, EC 5.1.3.2). Catalysed by UDP-glucose 4-epimerase: Tnap_0289.
  UDP-N-acetyl-alpha-D-glucosamine <=> UDP-N-acetyl-D-mannosamine (R00420, EC 5.1.3.14). Catalysed by UDP-N-acetylglucosamine 2-epimerase (non-hydrolysing): Tnap_1730.
  N-Acetyl-D-glucosamine 6-phosphate => D-Glucosamine 6-phosphate. N-Acetyl-D-glucosamine 6-phosphate + H2O <=> D-Glucosamine 6-phosphate + Acetate (R02059, EC 3.5.1.25). Catalysed by N-acetylglucosamine-6-phosphate deacetylase: Tnap_0115.
  Chitobiose => N-Acetyl-D-glucosamine. Chitobiose + H2O <=> 2 N-Acetyl-D-glucosamine (R00022, EC 3.2.1.52). Catalysed by beta-N-acetylhexosaminidase: Tnap_0120.
  alpha-D-Glucose 6-phosphate <=> beta-D-Fructose 6-phosphate (R02740, EC 5.3.1.9). Catalysed by glucose-6-phosphate isomerase: Tnap_1418.
  alpha-D-Glucose 6-phosphate <=> D-Fructose 6-phosphate (R13199, EC 5.3.1.9). Catalysed by glucose-6-phosphate isomerase: Tnap_1418.
  D-Glucose 1-phosphate <=> ADP-glucose. ATP + D-Glucose 1-phosphate <=> Diphosphate + ADP-glucose (R00948, EC 2.7.7.27). Catalysed by glucose-1-phosphate adenylyltransferase: Tnap_0869.
  D-Glucose 1-phosphate => dTDP-glucose. dTTP + D-Glucose 1-phosphate <=> Diphosphate + dTDP-glucose (R02328, EC 2.7.7.24). Catalysed by glucose-1-phosphate thymidylyltransferase: Tnap_0065.
  Arabinan => L-Arabinose. Arabinan + H2O <=> Arabinan + L-Arabinose (R01762, EC 3.2.1.55). Catalysed by alpha-L-arabinofuranosidase: Tnap_0911.
  D-Fructose => D-Fructose 6-phosphate. ATP + D-Fructose <=> ADP + D-Fructose 6-phosphate (R00760, EC 2.7.1.4). Catalysed by fructokinase: Tnap_0934.

Modules complete in this genome
  UDP-Gal biosynthesis, Gal => UDP-Gal (M00554)
  UDP-GlcNAc biosynthesis, prokaryotes, Fru-6P => UDP-GlcNAc (M00909)
  UDP-MurNAc biosynthesis, Fru-6P => UDP-MurNAc (M00995)
  GDP-Man biosynthesis, Fru-6P => GDP-Man (M01000)
